# ErbB signaling pathway - Nestor notabilis (Kea)
KEGG pathway nnt04012
Organism: Nestor notabilis (Kea) (Eukaryotes > Animals > Birds > Psittaciformes)
Derived from the reference map by orthology, which does not show that the pathway is active here.
Class: Environmental Information Processing > Signal transduction

The ErbB family of receptor tyrosine kinases (RTKs) couples binding of extracellular growth factor ligands to intracellular signaling pathways regulating diverse biologic responses, including proliferation, differentiation, cell motility, and survival. Ligand binding to the four closely related members of this RTK family -epidermal growth factor receptor (EGFR, also known as ErbB-1 or HER1), ErbB-2 (HER2), ErbB-3 (HER3), and ErbB-4 (HER4)-induces the formation of receptor homo- and heterodimers and the activation of the intrinsic kinase domain, resulting in phosphorylation on specific tyrosine residues (pY) within the cytoplasmic tail. Signaling effectors containing binding pockets for pY-containing peptides are recruited to activated receptors and induce the various signaling pathways. The Shc- and/or Grb2-activated mitogen-activated protein kinase (MAPK) pathway is a common target downstream of all ErbB receptors. Similarly, the phosphatidylinositol-3-kinase (PI-3K) pathway is directly or indirectly activated by most ErbBs. Several cytoplasmic docking proteins appear to be recruited by specific ErbB receptors and less exploited by others. These include the adaptors Crk, Nck, the phospholipase C gamma (PLCgamma), the intracellular tyrosine kinase Src, or the Cbl E3 ubiquitin protein ligase.

Interactions and regulation (reference wiring, genes placed by orthology):
PLCG2/104405992 [PLCG1]/104412289 [PLCG1] is linked to CAMK2D/104402169 [CAMK2]/104412815 [CAMK2] via D-myo-Inositol 1,4,5-trisphosphate.
PLCG2/104405992 [PLCG1]/104412289 [PLCG1] is linked to 104408442 [PRKCA]/104405779 [PRKCB] via Diacylglycerol.
SRC activates PTK2 by phosphorylation.
104403214 [NCK2] activates PAK1 group (PAK1, PAK2, PAK3, PAK5, PAK6).
PAK1 group acts indirectly on MAP2K4.
MAP2K4 activates MAPK8/MAPK10/MAPK9 by phosphorylation.
MAPK8/MAPK10/MAPK9 activates JUN by phosphorylation.
CRK/CRKL activates ABL1/ABL2.
SHC3/SHC4 activates GRB2.
GRB2 activates SOS2.
SOS2 activates HRAS/KRAS/NRAS.
HRAS/KRAS/NRAS activates BRAF/RAF1.
BRAF/RAF1 activates MAP2K1/MAP2K2 by phosphorylation.
MAP2K1/MAP2K2 activates 104408030 [ERK] by phosphorylation.
GRB2 activates GAB1.
GAB1 activates PIK3CB group (PIK3CB, PIK3CD, PIK3CA, PIK3R3, PIK3R1, 104413180 [PIK3R1_2_3]).
PIK3CB group is linked to 104404908 [AKT]/104405182 [AKT]/104408229 [AKT] via Phosphatidylinositol-3,4,5-trisphosphate.
104404908 [AKT]/104405182 [AKT]/104408229 [AKT] activates MTOR by phosphorylation.
104404908 [AKT]/104405182 [AKT]/104408229 [AKT] inhibits 104409483 [GSK3B] and 104401887 [CDKN1A] by phosphorylation.
MTOR activates RPS6KB1 by phosphorylation.
MTOR inhibits EIF4EBP1 by phosphorylation.

Genes:
TGFA (104402574): protransforming growth factor alpha [K08774]
AREG (104400669): amphiregulin [K09782]
104405992: LOW QUALITY PROTEIN: 1-phosphatidylinositol 4,5-bisphosphate phosphodiesterase gamma-1-like [K01116; EC 3.1.4.11]
104412289: LOW QUALITY PROTEIN: 1-phosphatidylinositol 4,5-bisphosphate phosphodiesterase gamma-1-like [K01116; EC 3.1.4.11]
PLCG2 (104402843): 1-phosphatidylinositol 4,5-bisphosphate phosphodiesterase gamma-2 [K05859; EC 3.1.4.11]
104402169: calcium/calmodulin-dependent protein kinase type II subunit alpha [K04515; EC 2.7.11.17]
CAMK2D (104403481): calcium/calmodulin-dependent protein kinase type II subunit delta [K04515; EC 2.7.11.17]
104412815: calcium/calmodulin-dependent protein kinase type II subunit gamma-like [K04515; EC 2.7.11.17]
104408442: protein kinase C alpha type [K02677; EC 2.7.11.13]
104405779: protein kinase C beta type [K19662; EC 2.7.11.13]
104407655: E3 ubiquitin-protein ligase CBL-like [K04707; EC 2.3.2.27]
CBLB (104411578): E3 ubiquitin-protein ligase CBL-B [K22517; EC 2.3.2.27]
SRC (104407970): LOW QUALITY PROTEIN: proto-oncogene tyrosine-protein kinase Src [K05704; EC 2.7.10.2]
PTK2 (104408133): focal adhesion kinase 1 [K05725; EC 2.7.10.2]
CRK (104401293): adapter molecule crk [K04438]
CRKL (104404444): crk-like protein [K04438]
ABL1 (104403215): tyrosine-protein kinase ABL1 isoform X1 [K06619; EC 2.7.10.2]
ABL2 (104406673): Abelson tyrosine-protein kinase 2 [K08887; EC 2.7.10.2]
104403214: cytoplasmic protein NCK2 [K19862]
PAK1 (104409287): serine/threonine-protein kinase PAK 1 [K04409; EC 2.7.11.1]
PAK2 (104410465): serine/threonine-protein kinase PAK 2 [K04410; EC 2.7.11.1]
PAK3 (104403158): serine/threonine-protein kinase PAK 3 isoform X1 [K05733; EC 2.7.11.1]
PAK5 (104405648): serine/threonine-protein kinase PAK 7 [K05736; EC 2.7.11.1]
PAK6 (104407606): serine/threonine-protein kinase PAK 6 isoform X1 [K05735; EC 2.7.11.1]
MAP2K4 (104409457): dual specificity mitogen-activated protein kinase kinase 4 [K04430; EC 2.7.12.2]
MAPK8 (104402014): mitogen-activated protein kinase 8 isoform X1 [K04440; EC 2.7.11.24]
MAPK10 (104406818): mitogen-activated protein kinase 10 isoform X1 [K04440; EC 2.7.11.24]
MAPK9 (104408146): mitogen-activated protein kinase 9 isoform X1 [K04440; EC 2.7.11.24]
JUN (104401428): transcription factor AP-1 [K04448]
BTC (104403875): probetacellulin [K09783]
HBEGF (104406071): proheparin-binding EGF-like growth factor [K08523]
EREG (104413471): proepiregulin [K09784]
NRG1 (104402171): pro-neuregulin-1, membrane-bound isoform isoform X1 [K05455]
NRG2 (104410362): pro-neuregulin-2, membrane-bound isoform [K05456]
SHC3 (104401767): SHC-transforming protein 3 [K17448]
SHC4 (104411986): LOW QUALITY PROTEIN: SHC-transforming protein 4 [K17449]
GRB2 (104407043): growth factor receptor-bound protein 2 isoform X1 [K04364]
SOS2 (104408251): LOW QUALITY PROTEIN: son of sevenless homolog 2 [K03099]
HRAS (104412858): GTPase HRas [K02833]
KRAS (104409733): GTPase KRas isoform X1 [K07827]
NRAS (104401663): GTPase NRas [K07828]
BRAF (104405191): serine/threonine-protein kinase B-raf isoform X1 [K04365; EC 2.7.11.1]
RAF1 (104411647): RAF proto-oncogene serine/threonine-protein kinase isoform X1 [K04366; EC 2.7.11.1]
MAP2K1 (104408199): dual specificity mitogen-activated protein kinase kinase 1 [K04368; EC 2.7.12.2]
MAP2K2 (104404578): dual specificity mitogen-activated protein kinase kinase 2 [K04369; EC 2.7.12.2]
104408030: LOW QUALITY PROTEIN: mitogen-activated protein kinase 1-like [K04371; EC 2.7.11.24]
GAB1 (104409373): GRB2-associated-binding protein 1 [K09593]
NRG4 (104403402): pro-neuregulin-4, membrane-bound isoform [K05458]
PIK3CB (104399557): phosphatidylinositol 4,5-bisphosphate 3-kinase catalytic subunit beta isoform isoform X1 [K00922; EC 2.7.1.153]
PIK3CD (104404492): phosphatidylinositol 4,5-bisphosphate 3-kinase catalytic subunit delta isoform [K00922; EC 2.7.1.153]
PIK3CA (104408510): LOW QUALITY PROTEIN: phosphatidylinositol 4,5-bisphosphate 3-kinase catalytic subunit alpha isoform [K00922; EC 2.7.1.153]
PIK3R3 (104403579): phosphatidylinositol 3-kinase regulatory subunit gamma [K02649]
PIK3R1 (104410866): phosphatidylinositol 3-kinase regulatory subunit alpha isoform X1 [K02649]
104413180: LOW QUALITY PROTEIN: phosphatidylinositol 3-kinase regulatory subunit beta-like [K02649]
104404908: LOW QUALITY PROTEIN: RAC-beta serine/threonine-protein kinase-like [K04456; EC 2.7.11.1]
104405182: RAC-alpha serine/threonine-protein kinase [K04456; EC 2.7.11.1]
104408229: RAC-gamma serine/threonine-protein kinase-like [K04456; EC 2.7.11.1]
MTOR (104410318): serine/threonine-protein kinase mTOR [K07203; EC 2.7.11.1]
RPS6KB1 (104399856): ribosomal protein S6 kinase beta-1 isoform X1 [K04688; EC 2.7.11.1]
EIF4EBP1 (104403614): eukaryotic translation initiation factor 4E-binding protein 1 [K07205]
104409483: glycogen synthase kinase-3 beta [K03083; EC 2.7.11.26]
104401887: cyclin-dependent kinase inhibitor 1-like [K06625]
